Calnexin/calreticulin cycle

Organism: Plasmodium falciparum
Source: Reactome R-PFA-901042

Inferred computationally, by protein orthology, from the curated human pathway; names of forms and residue numbers follow that pathway's proteins.

Part of: N-glycan trimming in the ER and Calnexin/Calreticulin cycle
Contains the pathways:
- ER Quality Control Compartment (ERQC)

References, PMID: 27413183, 18303019

Members (sub-pathways included) (3): PF3D7_1211800, PF3D7_1313000, Q8ID50